Gluconeogenesis in Crocosphaera subtropica ATCC 51142

Genome GCF_000017845.1 (Cyanobacteriota); 4 of 6 orthologous groups present.

- PpsA, Phosphoenolpyruvate synthase/pyruvate phosphate dikinase (COG0574; EC 2.7.9.1;EC 2.7.9.2): CCE_RS07720 (WP_009544433.1, 966 aa), CCE_RS13130 (WP_009544540.1, 780 aa), CCE_RS22075 (WP_009543264.1, 828 aa)
- PckA, Phosphoenolpyruvate carboxykinase, ATP-dependent (COG1866; EC 4.1.1.49): CCE_RS02435 (WP_009546590.1, 569 aa)
- Fbp, Fructose-1,6-bisphosphatase (COG0158; EC 3.1.3.11): CCE_RS22385 (WP_009543204.1, 348 aa)
- SuhB, Archaeal fructose-1,6-bisphosphatase (COG0483; EC 3.1.3.11): CCE_RS13180 (WP_009544530.1, 276 aa), CCE_RS15570 (WP_009547916.1, 273 aa), CCE_RS21170 (WP_009543449.1, 268 aa)
Not found in this genome: PckG (COG1274), FbpC (COG3855)
